A KEGG organism pathway
Organism: Dolichospermum flos-aquae (Prokaryotes > Bacteria > Cyanobacteriota > Dolichospermum)
Genes are placed on KEGG's reference pathway by orthology. The organism may not use every step.

Reaction sequence 1
Step 1: Oxaloacetate + Acetyl-CoA <=> Citrate. Citrate + CoA <=> Acetyl-CoA + H2O + Oxaloacetate (R00351, EC 2.3.3.5). Catalysed by 2-methylcitrate synthase: HGD76_13750.
Step 2: Citrate <=> Isocitrate. Citrate <=> cis-Aconitate + H2O (R01325, EC 4.2.1.3). Catalysed by aconitate hydratase 2 / 2-methylisocitrate dehydratase: acnB (HGD76_14605). Then: Isocitrate <=> cis-Aconitate + H2O (R01900, EC 4.2.1.3). Catalysed by aconitate hydratase 2 / 2-methylisocitrate dehydratase: acnB. Alternatively: Citrate <=> Isocitrate (R01324, EC 4.2.1.3). Catalysed by aconitate hydratase 2 / 2-methylisocitrate dehydratase: acnB.
Step 3: Isocitrate => 2-Oxoglutarate. Isocitrate + NADP+ <=> Oxalosuccinate + NADPH + H+ (R01899, EC 1.1.1.42). Catalysed by isocitrate dehydrogenase: HGD76_04760. Then: Oxalosuccinate <=> 2-Oxoglutarate + CO2 (R00268, EC 1.1.1.42). Catalysed by isocitrate dehydrogenase: HGD76_04760. Alternatively: Isocitrate + NADP+ <=> 2-Oxoglutarate + CO2 + NADPH + H+ (R00267, EC 1.1.1.42). Catalysed by isocitrate dehydrogenase: HGD76_04760.

Reaction sequence 2
Step 1: Pyruvate + Thiamin diphosphate => 2-(alpha-Hydroxyethyl)thiamine diphosphate. Pyruvate + Thiamin diphosphate <=> 2-(alpha-Hydroxyethyl)thiamine diphosphate + CO2 (R00014, EC 1.2.4.1). Catalysed by pyruvate dehydrogenase E1 component subunit alpha: pdhA (HGD76_16795); pyruvate dehydrogenase E1 component subunit beta: HGD76_18795.
Step 2: 2-(alpha-Hydroxyethyl)thiamine diphosphate + Enzyme N6-(lipoyl)lysine <=> [Dihydrolipoyllysine-residue acetyltransferase] S-acetyldihydrolipoyllysine + Thiamin diphosphate (R03270, EC 1.2.4.1). Catalysed by pyruvate dehydrogenase E1 component subunit alpha: pdhA; pyruvate dehydrogenase E1 component subunit beta: HGD76_18795.
Step 3: [Dihydrolipoyllysine-residue acetyltransferase] S-acetyldihydrolipoyllysine <=> Acetyl-CoA + Enzyme N6-(dihydrolipoyl)lysine. Acetyl-CoA + Enzyme N6-(dihydrolipoyl)lysine <=> CoA + [Dihydrolipoyllysine-residue acetyltransferase] S-acetyldihydrolipoyllysine (R02569, EC 2.3.1.12). Catalysed by pyruvate dehydrogenase E2 component (dihydrolipoyllysine-residue acetyltransferase): HGD76_21620.
Alternative to steps 1-3: Pyruvate => Acetyl-CoA. Pyruvate + CoA + NAD+ <=> Acetyl-CoA + CO2 + NADH + H+ (R00209, EC 1.2.1.104). Catalysed by pyruvate dehydrogenase E1 component subunit alpha: pdhA; pyruvate dehydrogenase E1 component subunit beta: HGD76_18795; dihydrolipoyl dehydrogenase: lpdA (HGD76_08140); pyruvate dehydrogenase E2 component (dihydrolipoyllysine-residue acetyltransferase): HGD76_21620. Alternatively: 2 Reduced ferredoxin + Acetyl-CoA + CO2 + 2 H+ <=> 2 Oxidized ferredoxin + Pyruvate + CoA (R01196, EC 1.2.7.1). Catalysed by pyruvate-ferredoxin/flavodoxin oxidoreductase: nifJ (HGD76_13395), nifJ (HGD76_17935). Alternatively: Pyruvate + CoA + Oxidized flavodoxin <=> Acetyl-CoA + CO2 + Reduced flavodoxin (R10866, EC 1.2.8.1). Catalysed by pyruvate-ferredoxin/flavodoxin oxidoreductase: nifJ.
Step 4: Enzyme N6-(dihydrolipoyl)lysine <=> Enzyme N6-(lipoyl)lysine. Enzyme N6-(dihydrolipoyl)lysine + NAD+ <=> Enzyme N6-(lipoyl)lysine + NADH + H+ (R07618, EC 1.8.1.4). Catalysed by dihydrolipoyl dehydrogenase: lpdA.

Reaction sequence 3 (genes listed for only part of it)
Step 1: Acetyl-CoA + Oxaloacetate <=> Citrate. Reaction R00351 (HGD76_13750), as in step 1 of reaction sequence 1.
Step 2: Citrate <=> Isocitrate. Reaction R01325 (acnB), as in step 2 of reaction sequence 1. Then: Reaction R01900 (acnB), as in step 2 of reaction sequence 1. Alternatively: Reaction R01324 (acnB), as in step 2 of reaction sequence 1.
Step 3: Isocitrate => 2-Oxoglutarate. Reaction R01899 (HGD76_04760), as in step 3 of reaction sequence 1. Then: Reaction R00268 (HGD76_04760), as in step 3 of reaction sequence 1. Alternatively: Reaction R00267 (HGD76_04760), as in step 3 of reaction sequence 1.
Step 4: 2-Oxoglutarate + Enzyme N6-(lipoyl)lysine => [Dihydrolipoyllysine-residue succinyltransferase] S-succinyldihydrolipoyllysine. Reaction R00621 then R03316 or R01700. No gene is listed for this step.
Step 5: [Dihydrolipoyllysine-residue succinyltransferase] S-succinyldihydrolipoyllysine <=> Succinyl-CoA + Enzyme N6-(dihydrolipoyl)lysine. Reaction R02570. No gene is listed for this step.
Step 6: Enzyme N6-(dihydrolipoyl)lysine <=> Enzyme N6-(lipoyl)lysine. Reaction R07618 (lpdA), as in step 4 of reaction sequence 2.
Step 7: Succinyl-CoA <=> Succinate. ATP + Succinate + CoA <=> ADP + Orthophosphate + Succinyl-CoA (R00405, EC 6.2.1.5). Catalysed by succinyl-CoA synthetase alpha subunit: HGD76_05355; succinyl-CoA synthetase beta subunit: HGD76_05365.
Step 8: Succinate <=> Fumarate. Quinone + Succinate <=> Hydroquinone + Fumarate (R02164, EC 1.3.5.1). Catalysed by succinate dehydrogenase flavoprotein subunit: HGD76_11245; succinate dehydrogenase iron-sulfur subunit: HGD76_15640; succinate dehydrogenase cytochrome b subunit: HGD76_05955.
Step 9: Fumarate <=> (S)-Malate. Reaction R01082. No gene is listed for this step.
Step 10: (S)-Malate => Oxaloacetate. Reaction R00342 or R00361. No gene is listed for this step.

The pathway described above: Citrate cycle (TCA cycle) - Dolichospermum flos-aquae
KEGG pathway dfs00020
Class: Metabolism > Carbohydrate metabolism

The citrate cycle (TCA cycle, Krebs cycle) is an important aerobic pathway for the final steps of the oxidation of carbohydrates and fatty acids. The cycle starts with acetyl-CoA, the activated form of acetate, derived from glycolysis and pyruvate oxidation for carbohydrates and from beta oxidation of fatty acids. The two-carbon acetyl group in acetyl-CoA is transferred to the four-carbon compound of oxaloacetate to form the six-carbon compound of citrate. In a series of reactions two carbons in citrate are oxidized to CO2 and the reaction pathway supplies NADH for use in the oxidative phosphorylation and other metabolic processes. The pathway also supplies important precursor metabolites including 2-oxoglutarate. At the end of the cycle the remaining four-carbon part is transformed back to oxaloacetate. According to the genome sequence data, many organisms seem to lack genes for the full cycle, but contain genes for specific segments.

Modules complete in this genome
Citrate cycle, first carbon oxidation, oxaloacetate => 2-oxoglutarate (M00010)
Pyruvate oxidation, pyruvate => acetyl-CoA (M00307)
